Glyoxylate and dicarboxylate metabolism in unclassified Muribaculaceae (metagenomic species pangenome msp_1984)
Subsystem of Gut microbiome atlas model msp_1984, a genome-scale metabolic model of unclassified Muribaculaceae (metagenomic species pangenome msp_1984). It holds 6 reactions.
The model file names no subsystems; reactions are grouped by the subsystem or pathway that their identifiers have in BiGG, VMH, KEGG or MetaCyc, so a group may be only a fragment of its pathway.

reaction | equation | compartment | EC | gene rule | PMID
rxn00328: 4-Hydroxy-2-oxoglutarate glyoxylate-lyase | 4-Hydroxy-2-oxoglutarate -> Pyruvate + Glyoxalate | cytosol | 4.1.3.16, 4.1.1.3, 4.1.2.14 | - | -
rxn00512: Glycolate:NAD+ oxidoreductase | NADH + Glyoxalate + H+ -> NAD + Glycolate | cytosol | 1.1.1.26, 1.1.1.29 | - | -
rxn00333: (S)-2-Hydroxy-acid:oxygen 2-oxidoreductase | O2 + Glycolate -> H2O2 + Glyoxalate | cytosol | 1.1.3.15 | - | -
rxn00908: glycine synthase | NAD + Glycine + Tetrahydrofolate <-> NADH + CO2 + NH3 + 5-10-Methylenetetrahydrofolate | cytosol | 2.1.2.10 | - | -
rxn00979: glycolaldehyde:NAD+ oxidoreductase | H2O + NAD + Glycolaldehyde -> NADH + 2 H+ + Glycolate | cytosol | 1.2.1.21 | - | -
rxn00980: 2-Phosphoglycolate phosphohydrolase | H2O + 2-Phosphoglycolate -> Phosphate + H+ + Glycolate | cytosol | 3.1.3.18 | - | -